Organism: Cucumis sativus
Source: MapMan bin assignment (MapMan store resource 536)

Genes assigned to this bin (2):
- csav3_1g001580
- csav3_2g024590

MapMan bin: Cell wall organisation > pectin > modification and degradation > polygalacturonase activities > regulatory protein of polygalacturonase activity
Identifier: 21.3.5.1.4
Parent bin: Cell wall organisation > pectin > modification and degradation > polygalacturonase activities
